D-glucarate degradation in Zobellella endophytica

Class: Carbohydrate acid metabolism. Proteins placed by automatic annotation (unreviewed entries).

Sub-pathway: 2,5-dioxopentanoate from D-glucarate
Step 2 of 2: 5-dehydro-4-deoxyglucarate dehydratase (EC 4.2.1.41). Genes: kdgD (C7H85_02630, A0A2P7RBX4)
  5-dehydro-4-deoxy-D-glucarate + H(+) = 2,5-dioxopentanoate + CO2 + H2O [RHEA:24608]
